RNA processing > mRNA silencing > miRNA pathway > miRNA nuclease (SDN1)
Vaccinium macrocarpon, MapMan bin assignment (PLAZA 5.0)

Identifier: 16.9.2.6
Parent bin: RNA processing > mRNA silencing > miRNA pathway

Genes assigned to this bin (1):
- vmacro05258
